Organism: Eragrostis tef
Source: PlantRegMap
Method: promoter scan with the factor's binding motif, no further support

Genes with the motif in their promoter (184):
maker-scaffold1302-augustus-gene-1.38, maker-scaffold1441-snap-gene-0.39, maker-scaffold118-snap-gene-2.44, snap_masked-scaffold13848-abinit-gene-0.8, maker-scaffold3062-snap-gene-0.29, maker-scaffold1102-augustus-gene-0.38, maker-scaffold5014-augustus-gene-0.31, maker-scaffold647-snap-gene-2.49, maker-scaffold1104-snap-gene-0.43, maker-scaffold2349-augustus-gene-0.25, maker-scaffold1758-snap-gene-2.34, maker-scaffold7863-augustus-gene-0.18, maker-scaffold6173-augustus-gene-0.6, maker-scaffold1152-augustus-gene-1.34, maker-scaffold425-augustus-gene-0.34, augustus_masked-scaffold9874-abinit-gene-0.0, maker-scaffold7021-augustus-gene-0.4, maker-scaffold254-augustus-gene-0.24, maker-scaffold4820-augustus-gene-0.4, maker-scaffold414-augustus-gene-1.26, maker-scaffold10340-augustus-gene-0.14, snap_masked-scaffold7619-abinit-gene-0.30, augustus_masked-scaffold3316-abinit-gene-0.8, maker-scaffold4452-snap-gene-1.47, snap_masked-scaffold7338-abinit-gene-0.26,
snap_masked-scaffold11106-abinit-gene-0.15, maker-scaffold663-snap-gene-0.17, augustus_masked-scaffold3316-abinit-gene-0.2, maker-scaffold2055-snap-gene-0.40, augustus_masked-scaffold3722-abinit-gene-0.7, maker-scaffold10045-augustus-gene-0.6, maker-scaffold3491-snap-gene-0.12, maker-scaffold5146-snap-gene-0.14, maker-scaffold4461-augustus-gene-0.11, maker-scaffold3626-snap-gene-0.44, maker-scaffold904-snap-gene-1.49, maker-scaffold5240-snap-gene-1.38, snap_masked-scaffold4874-abinit-gene-0.14, maker-scaffold2198-augustus-gene-0.7, snap_masked-scaffold15525-abinit-gene-0.6, maker-scaffold664-augustus-gene-0.29, augustus_masked-scaffold7657-abinit-gene-0.1, maker-scaffold9539-snap-gene-0.46, maker-scaffold1301-snap-gene-1.37, maker-scaffold7931-snap-gene-1.52, augustus_masked-scaffold5368-abinit-gene-1.0, snap_masked-scaffold738-abinit-gene-2.37, maker-scaffold2400-snap-gene-2.46, maker-scaffold13848-snap-gene-0.11, maker-C8529029-snap-gene-0.2,
maker-scaffold1673-snap-gene-0.56, maker-scaffold2111-snap-gene-0.15, maker-scaffold2125-augustus-gene-0.8, maker-scaffold140-augustus-gene-0.34, maker-scaffold4011-snap-gene-1.46, maker-scaffold7726-snap-gene-0.12, maker-scaffold10595-snap-gene-0.30, augustus_masked-scaffold1283-abinit-gene-0.7, maker-scaffold3788-snap-gene-0.38, augustus_masked-scaffold3225-abinit-gene-0.5, maker-scaffold1459-snap-gene-0.45, maker-scaffold2615-augustus-gene-2.45, snap_masked-scaffold616-abinit-gene-0.17, maker-scaffold1577-snap-gene-1.45, maker-scaffold2972-augustus-gene-1.53, maker-scaffold1468-snap-gene-0.55, maker-scaffold3784-augustus-gene-0.40, maker-scaffold5486-snap-gene-2.61, maker-scaffold9423-augustus-gene-0.48, maker-scaffold269-snap-gene-0.49, maker-scaffold14194-snap-gene-0.12, maker-scaffold9543-snap-gene-0.40, maker-scaffold8086-augustus-gene-0.22, maker-scaffold6709-snap-gene-0.18, maker-scaffold11886-augustus-gene-0.11,
maker-scaffold2466-augustus-gene-1.38, maker-scaffold8157-augustus-gene-0.20, maker-scaffold5315-snap-gene-0.31, maker-scaffold2318-snap-gene-1.46, maker-scaffold6736-snap-gene-1.36, maker-scaffold2038-snap-gene-0.28, maker-scaffold2528-augustus-gene-1.35, maker-scaffold221-snap-gene-0.33, augustus_masked-C8548343-abinit-gene-0.0, maker-scaffold2832-snap-gene-0.40, maker-scaffold630-augustus-gene-2.34, maker-scaffold378-snap-gene-0.40, maker-scaffold8618-augustus-gene-0.19, maker-scaffold1919-snap-gene-1.22, augustus_masked-C8523853-abinit-gene-0.0, maker-scaffold4278-augustus-gene-1.47, snap_masked-scaffold6383-abinit-gene-1.25, maker-scaffold7091-snap-gene-0.40, maker-scaffold5931-snap-gene-1.13, maker-scaffold7979-augustus-gene-0.28, maker-scaffold11158-augustus-gene-0.32, maker-scaffold1617-snap-gene-0.43, maker-scaffold4489-augustus-gene-1.20, maker-scaffold226-snap-gene-0.45, maker-scaffold3949-snap-gene-0.28,
maker-scaffold466-snap-gene-2.24, augustus_masked-scaffold4963-abinit-gene-0.2, snap_masked-scaffold201-abinit-gene-0.6, augustus_masked-scaffold1191-abinit-gene-0.3, maker-scaffold103-augustus-gene-0.38, snap_masked-scaffold559-abinit-gene-0.11, maker-scaffold2396-snap-gene-0.40, augustus_masked-scaffold101-abinit-gene-1.0, snap_masked-scaffold3820-abinit-gene-0.30, maker-scaffold5922-snap-gene-0.19, maker-scaffold17188-augustus-gene-0.6, snap_masked-scaffold2852-abinit-gene-0.8, maker-scaffold5160-augustus-gene-0.29, maker-scaffold13283-snap-gene-0.5, maker-scaffold10879-snap-gene-1.24, maker-scaffold4184-augustus-gene-0.36, snap_masked-scaffold2840-abinit-gene-1.37, augustus_masked-scaffold1289-abinit-gene-0.0, maker-scaffold2112-augustus-gene-0.33, maker-scaffold19179-snap-gene-0.3, maker-scaffold2726-augustus-gene-0.29, maker-scaffold302-augustus-gene-0.44, maker-scaffold5473-augustus-gene-1.14, maker-scaffold1168-augustus-gene-0.5, maker-scaffold876-augustus-gene-0.27,
maker-scaffold4693-snap-gene-0.16, maker-scaffold585-augustus-gene-1.45, maker-scaffold4945-augustus-gene-0.53, maker-scaffold9044-augustus-gene-0.21, maker-scaffold2903-snap-gene-1.22, augustus_masked-scaffold10791-abinit-gene-0.10, maker-scaffold130-snap-gene-0.34, maker-scaffold5457-augustus-gene-0.36, maker-scaffold1781-snap-gene-0.17, maker-scaffold9972-augustus-gene-0.43, augustus_masked-scaffold3854-abinit-gene-0.4, snap_masked-scaffold825-abinit-gene-0.6, maker-scaffold1124-augustus-gene-0.10, maker-scaffold2345-augustus-gene-2.42, maker-scaffold1595-snap-gene-0.26, maker-scaffold2868-augustus-gene-1.40, maker-scaffold2400-augustus-gene-2.32, maker-scaffold3820-augustus-gene-0.46, maker-scaffold5283-augustus-gene-0.38, maker-scaffold3732-snap-gene-1.13, snap_masked-scaffold2882-abinit-gene-0.7, maker-scaffold3460-augustus-gene-2.39, snap_masked-scaffold5319-abinit-gene-0.19, maker-scaffold170-augustus-gene-2.28, maker-scaffold5600-augustus-gene-0.35,
maker-scaffold12-augustus-gene-0.47, snap_masked-scaffold3648-abinit-gene-1.21, maker-scaffold6443-snap-gene-0.28, augustus_masked-scaffold51-abinit-gene-0.6, maker-scaffold118-snap-gene-1.60, maker-scaffold6425-augustus-gene-0.23, maker-scaffold3550-augustus-gene-0.29, maker-scaffold4897-augustus-gene-0.20, maker-scaffold4194-augustus-gene-4.10, snap_masked-scaffold1084-abinit-gene-1.25, snap_masked-scaffold1137-abinit-gene-1.15, maker-scaffold674-snap-gene-0.30, maker-scaffold8306-augustus-gene-0.12, maker-scaffold4911-snap-gene-0.37, maker-scaffold321-snap-gene-1.39, maker-scaffold7669-snap-gene-0.19, maker-scaffold15907-augustus-gene-0.10, maker-scaffold2277-snap-gene-0.37, snap_masked-scaffold770-abinit-gene-0.20, snap_masked-scaffold3767-abinit-gene-2.20, augustus_masked-scaffold5030-abinit-gene-0.16, maker-scaffold6048-snap-gene-0.35, maker-scaffold5283-augustus-gene-0.37, maker-scaffold2291-snap-gene-0.38, maker-scaffold2198-snap-gene-0.9,
augustus_masked-scaffold914-abinit-gene-1.2, maker-scaffold288-augustus-gene-1.27, maker-scaffold122-snap-gene-1.29, maker-scaffold11854-augustus-gene-0.15, maker-scaffold14410-augustus-gene-0.8, maker-scaffold6943-snap-gene-0.29, maker-scaffold483-augustus-gene-0.5, maker-scaffold3648-augustus-gene-0.19, maker-scaffold2369-augustus-gene-1.33

Regulon: maker-scaffold3358-augustus-gene-0.34 targets
